A KEGG organism pathway
Organism: Cronobacter turicensis (Prokaryotes > Bacteria > Enterobacteria > Cronobacter)
Projected from a reference pathway through KEGG orthologs, so not all of it need apply to this organism.

Reactions:
- L-Tyrosine <=> 3-(4-Hydroxyphenyl)pyruvate. L-Tyrosine + 2-Oxoglutarate <=> 3-(4-Hydroxyphenyl)pyruvate + L-Glutamate (R00734, EC 2.6.1.1, 2.6.1.57, 2.6.1.9). Catalysed by aspartate aminotransferase: aspC (CTU_15360); histidinol-phosphate aminotransferase: hisC (CTU_27180); aromatic-amino-acid transaminase: tyrB (CTU_37610).
- 3,4-Dihydroxyphenylacetate => Homovanillate. S-Adenosyl-L-methionine + 3,4-Dihydroxyphenylacetate <=> S-Adenosyl-L-homocysteine + Homovanillate (R03304, EC 2.1.1.6). Catalysed by catechol O-methyltransferase: CTU_22630.
- Succinate semialdehyde => Succinate. Succinate semialdehyde + NAD+ + H2O <=> Succinate + NADH + H+ (R00713, EC 1.2.1.16). Catalysed by succinate-semialdehyde dehydrogenase / glutarate-semialdehyde dehydrogenase: gabD (CTU_03500).
- Succinate semialdehyde => Succinate. Succinate semialdehyde + NADP+ + H2O <=> Succinate + NADPH + H+ (R00714, EC 1.2.1.16, 1.2.1.79). Catalysed by succinate-semialdehyde dehydrogenase / glutarate-semialdehyde dehydrogenase: gabD.
- Dopamine => 3-Methoxytyramine. S-Adenosyl-L-methionine + Dopamine <=> S-Adenosyl-L-homocysteine + 3-Methoxytyramine (R04301, EC 2.1.1.6). Catalysed by catechol O-methyltransferase: CTU_22630.
- 3,4-Dihydroxymandelate <=> 3-Methoxy-4-hydroxymandelate. S-Adenosyl-L-methionine + 3,4-Dihydroxymandelate <=> S-Adenosyl-L-homocysteine + 3-Methoxy-4-hydroxymandelate (R04887, EC 2.1.1.6). Catalysed by catechol O-methyltransferase: CTU_22630.
- L-Noradrenaline => L-Normetanephrine. S-Adenosyl-L-methionine + L-Noradrenaline <=> S-Adenosyl-L-homocysteine + L-Normetanephrine (R02534, EC 2.1.1.6). Catalysed by catechol O-methyltransferase: CTU_22630.
- L-Adrenaline => L-Metanephrine. S-Adenosyl-L-methionine + L-Adrenaline <=> S-Adenosyl-L-homocysteine + L-Metanephrine (R02920, EC 2.1.1.6). Catalysed by catechol O-methyltransferase: CTU_22630.
- 3,4-Dihydroxyphenylethyleneglycol <=> 3,4-Dihydroxymandelaldehyde. 3,4-Dihydroxyphenylethyleneglycol + NAD+ <=> 3,4-Dihydroxymandelaldehyde + NADH + H+ (R04880, EC 1.1.1.1). Catalysed by S-(hydroxymethyl)glutathione dehydrogenase / alcohol dehydrogenase: frmA (CTU_22450); acetaldehyde dehydrogenase / alcohol dehydrogenase: adhE (CTU_23840); alcohol dehydrogenase, propanol-preferring: adhA (CTU_22760); alcohol dehydrogenase: yiaY (CTU_01340), yiaY (CTU_01530).
- 3,4-Dihydroxyphenylethyleneglycol => 3-Methoxy-4-hydroxyphenylethyleneglycol. S-Adenosyl-L-methionine + 3,4-Dihydroxyphenylethyleneglycol <=> S-Adenosyl-L-homocysteine + 3-Methoxy-4-hydroxyphenylethyleneglycol (R04881, EC 2.1.1.6). Catalysed by catechol O-methyltransferase: CTU_22630.

The pathway described above: Tyrosine metabolism - Cronobacter turicensis
KEGG pathway ctu00350
Class: Metabolism > Amino acid metabolism
